Organism: Olea europaea
Source: MapMan bin assignment (PLAZA 5.0)

Genes assigned to this bin (3):
- Oeu052328.1
- Oeu042879.1
- Oeu052329.1

MapMan bin: Solute transport > primary active transport > VHP PPase family > proton-translocating pyrophosphatase (VHP2)
Identifier: 24.1.4.2
Parent bin: Solute transport > primary active transport > VHP PPase family
